Organism: Paracoccus aminophilus JCM 7686. Proteins placed by automatic annotation (unreviewed entries).

Sub-pathway: dimethylallyl diphosphate from (2E)-4-hydroxy-3-methylbutenyl diphosphate
Step 1 of 1: 4-hydroxy-3-methylbut-2-enyl diphosphate reductase (EC 1.17.7.4). Genes: ispH (JCM7686_2374, S5XPZ2)
  dimethylallyl diphosphate + 2 oxidized [2Fe-2S]-[ferredoxin] + H2O = (2E)-4-hydroxy-3-methylbut-2-enyl diphosphate + 2 reduced [2Fe-2S]-[ferredoxin] + 2 H(+) [RHEA:24825]
  isopentenyl diphosphate + 2 oxidized [2Fe-2S]-[ferredoxin] + H2O = (2E)-4-hydroxy-3-methylbut-2-enyl diphosphate + 2 reduced [2Fe-2S]-[ferredoxin] + 2 H(+) [RHEA:24488]

Pathway: dimethylallyl diphosphate biosynthesis (isoprenoid biosynthesis) in Paracoccus aminophilus JCM 7686.
